Pathway: Sulfur metabolism - Candidatus Methanogranum gryphiswaldense
KEGG pathway meuz00920
Organism: Candidatus Methanogranum gryphiswaldense (Prokaryotes > Archaea > Thermoplasmatota > Methanogranum)
Projected from a reference pathway through KEGG orthologs, so not all of it need apply to this organism.
Class: Metabolism > Energy metabolism

[Cysteine biosynthesis, serine => cysteine (module M00021, complete in this genome)]
Step 1: L-Serine => O-Acetyl-L-serine. L-Serine + Acetyl-CoA <=> O-Acetyl-L-serine + CoA (R00586, EC 2.3.1.30). Catalysed by serine O-acetyltransferase: cysE (KRP56_03275).
Step 2: O-Acetyl-L-serine + Hydrogen sulfide => L-Cysteine. O-Acetyl-L-serine + Hydrogen sulfide <=> L-Cysteine + Acetate (R00897, EC 2.5.1.47). Catalysed by cysteine synthase: cysK (KRP56_04775), KRP56_05455, cysK (KRP56_05525).

[Further reactions]
* 3'-Phosphoadenylyl sulfate => Sulfite. Thioredoxin + 3'-Phosphoadenylyl sulfate <=> Thioredoxin disulfide + Sulfite + Adenosine 3',5'-bisphosphate (R02021, EC 1.8.4.8). Catalysed by phosphoadenosine phosphosulfate reductase: KRP56_03280, KRP56_06690.
* L-Homoserine => O-Succinyl-L-homoserine. Succinyl-CoA + L-Homoserine <=> CoA + O-Succinyl-L-homoserine (R01777, EC 2.3.1.46). Catalysed by homoserine O-succinyltransferase/O-acetyltransferase: metA (KRP56_04790).

[Other genes on the map]
* KRP56_04485: ABC transporter substrate-binding protein [K15553]
* KRP56_04480: ABC transporter permease [K15554]
* KRP56_04475: ABC transporter ATP-binding protein [K15555; EC 7.6.2.14]
* KRP56_07770: ABC transporter ATP-binding protein [K15555; EC 7.6.2.14]

[Modules complete in this genome]
* Cysteine biosynthesis, serine => cysteine (M00021)
